Organism: Monoglobus pectinilyticus. Proteins placed by automatic annotation (unreviewed entries).

Sub-pathway: formate from pyruvate
Step 1 of 1: formate C-acetyltransferase (EC 2.3.1.54). Genes: B9O19_00137 (A0A2K9NZ51)
  formate + acetyl-CoA = pyruvate + CoA [RHEA:11844]

Pathway: pyruvate fermentation (fermentation) in Monoglobus pectinilyticus.
